L-methionine biosynthesis via salvage pathway in Zosterops lateralis melanops

Class: Amino-acid biosynthesis. Proteins placed by automatic annotation (unreviewed entries).

Sub-pathway: S-methyl-5-thio-alpha-D-ribose 1-phosphate from S-methyl-5'-thioadenosine (phosphorylase route)
Step 1 of 1: S-methyl-5'-thioadenosine phosphorylase (EC 2.4.2.28). Genes: MTAP (A0A8D2QQ38)
  S-methyl-5'-thioadenosine + phosphate = 5-(methylsulfanyl)-alpha-D-ribose 1-phosphate + adenine [RHEA:11852]

Sub-pathway: L-methionine from S-methyl-5-thio-alpha-D-ribose 1-phosphate
Step 2 of 6: methylthioribulose 1-phosphate dehydratase (EC 4.2.1.109). Genes: APIP (A0A8D2PUS2)
  5-(methylsulfanyl)-D-ribulose 1-phosphate = 5-methylsulfanyl-2,3-dioxopentyl phosphate + H2O [RHEA:15549]
Step 5 of 6: acireductone dioxygenase (Fe(2+)-requiring) (EC 1.13.11.54); acireductone dioxygenase (Ni(2+)-requiring) (EC 1.13.11.53). Genes: ADI1 (A0A8D2NIX2)
  1,2-dihydroxy-5-(methylsulfanyl)pent-1-en-3-one + O2 = 4-methylsulfanyl-2-oxobutanoate + formate + 2 H(+) [RHEA:24504]
  1,2-dihydroxy-5-(methylsulfanyl)pent-1-en-3-one + O2 = 3-(methylsulfanyl)propanoate + CO + formate + 2 H(+) [RHEA:14161]
